Organism: Oryza glaberrima
Source: PlantRegMap
Method: promoter motif matches that lie in conserved elements or pass the FunTFBS conservation filter

Targets with a functional binding site (FunTFBS) (29):
ORGLA06G0291500, EPlOGLG00000002668, ORGLA02G0162400, ORGLA10G0099000, EPlOGLG00000040434, ORGLA10G0019800, ORGLA05G0110300, ORGLA01G0141200, ORGLA05G0039600, ORGLA03G0193300, ORGLA08G0138100, EPlOGLG00000026620, EPlOGLG00000017207, ORGLA03G0153000, ORGLA04G0013000, EPlOGLG00000013441, ORGLA09G0038900, EPlOGLG00000018476, EPlOGLG00000031934, ORGLA03G0271600, EPlOGLG00000002666, EPlOGLG00000034551, ORGLA08G0103000, ORGLA09G0012600, EPlOGLG00000028142,
EPlOGLG00000026684, ORGLA07G0196600, EPlOGLG00000022428, ORGLA06G0175100

Targets with a motif in a conserved element (75):
EPlOGLG00000007107, EPlOGLG00000026215, EPlOGLG00000037456, ORGLA08G0178600, EPlOGLG00000017236, EPlOGLG00000008956, EPlOGLG00000014807, ORGLA08G0063800, EPlOGLG00000034095, ORGLA11G0029200, EPlOGLG00000035337, EPlOGLG00000028480, EPlOGLG00000020806, EPlOGLG00000007079, EPlOGLG00000036250, EPlOGLG00000006459, EPlOGLG00000009964, ORGLA02G0003300, EPlOGLG00000013488, ORGLA04G0179500, ORGLA07G0094500, EPlOGLG00000010603, EPlOGLG00000027975, ORGLA09G0036000, EPlOGLG00000035578,
ORGLA10G0116800, EPlOGLG00000024488, ORGLA02G0067100, EPlOGLG00000004753, EPlOGLG00000011405, EPlOGLG00000027586, EPlOGLG00000010750, EPlOGLG00000036337, EPlOGLG00000035772, ORGLA08G0066000, ORGLA04G0093900, EPlOGLG00000025826, ndhH, EPlOGLG00000028810, EPlOGLG00000012289, EPlOGLG00000005223, ORGLA12G0128600, ORGLA08G0098100, ORGLA04G0152100, EPlOGLG00000022216, EPlOGLG00000006390, EPlOGLG00000036633, ORGLA11G0074900, EPlOGLG00000007176, EPlOGLG00000001756,
ORGLA05G0200100, EPlOGLG00000036656, EPlOGLG00000016475, ORGLA05G0052200, EPlOGLG00000006100, EPlOGLG00000026535, EPlOGLG00000024892, EPlOGLG00000035505, ORGLA01G0233100, EPlOGLG00000013338, ORGLA06G0091800, EPlOGLG00000027389, ORGLA03G0281400, ORGLA11G0121000, EPlOGLG00000022477, EPlOGLG00000010164, ORGLA11G0070300, ORGLA07G0116800, EPlOGLG00000013120, EPlOGLG00000035297, EPlOGLG00000007028, ORGLA11G0127500, EPlOGLG00000011138, EPlOGLG00000025645, EPlOGLG00000009305

Regulon: ORGLA06G0196600 targets
